2-deoxy-D-ribose 1-phosphate degradation in Corythaixoides concolor

Class: Carbohydrate degradation. Proteins placed by automatic annotation (unreviewed entries).

Sub-pathway: D-glyceraldehyde 3-phosphate and acetaldehyde from 2-deoxy-alpha-D-ribose 1-phosphate
Step 2 of 2: deoxyribose-phosphate aldolase (EC 4.1.2.4). Genes: Dera (CORCON_R01189, A0A7L0FL63)
  2-deoxy-D-ribose 5-phosphate = D-glyceraldehyde 3-phosphate + acetaldehyde [RHEA:12821]
